Phosphate and sulfur in Nonomuraea jiangxiensis CGMCC 4 6533
Subsystem of EMBL GEMs Nonomuraea jiangxiensis CGMCC 4 6533, a genome-scale metabolic model of Nonomuraea jiangxiensis CGMCC 4 6533. It holds 8 reactions and 2 genes.
The model file names no subsystems; reactions are grouped by the subsystem or pathway that their identifiers have in BiGG, VMH, KEGG or MetaCyc, so a group may be only a fragment of its pathway.

reaction | equation | compartment | EC | gene rule | PMID
FDMO1: FMN dependent monooxygenase  ethanesulfonate | O2 + Ethanesulfonate + Flavin mononucleotide reduced -> Acetaldehyde + FMN + H+ + H2O + Sulfite | cytosol | - | WP_090945616.1 | -
SULR_1: Sulfite reductase  NADPH2 | 4 H+ + 3 NADPH + Sulfite -> 3 H2O + Hydrogen sulfide + 3 NADP+ | cytosol | 1.8.1.2 | WP_090936502.1 | -
FDMO_1: FmnRD dependent monooxygenase  methanesulfonate | Methanesulfonate + O2 + Flavin mononucleotide reduced -> Formaldehyde + FMN + H+ + H2O + Sulfite | cytosol | - | WP_090945616.1 | -
FDMO2_1: FMN dependent monooxygenase  butanesulfonate | O2 + Butanesulfonate + Flavin mononucleotide reduced -> Butanal + FMN + H+ + H2O + Sulfite | cytosol | - | WP_090945616.1 | -
FDMO3_1: FMN dependent monooxygenase  hexanesulfonate | O2 + Flavin mononucleotide reduced + Hexanesulfonate -> FMN + H+ + H2O + Sulfite + Hexanal | cytosol | - | WP_090945616.1 | -
FDMO4_1: FMN dependent monooxygenase  taurine | O2 + Taurine + Flavin mononucleotide reduced -> FMN + H+ + H2O + Sulfite + Aminoacetaldehyde | cytosol | - | WP_090945616.1 | -
FDMO5_1: FMN dependent monooxygenase  sulfoacetate | O2 + Flavin mononucleotide reduced + Sulfoacetate -> FMN + Glyoxylate + H+ + H2O + Sulfite | cytosol | - | WP_090945616.1 | -
FDMO6_1: FMN dependent monooxygenase  isethionate | O2 + Flavin mononucleotide reduced + Isethionate -> FMN + Glycolaldehyde + H+ + H2O + Sulfite | cytosol | - | WP_090945616.1 | -